# Phenylalanine, tyrosine and tryptophan biosynthesis - Comamonas squillarum
KEGG pathway csqu00400
Organism: Comamonas squillarum (Prokaryotes > Bacteria > Betaproteobacteria > Comamonas)
Genes are placed on KEGG's reference pathway by orthology. The organism may not use every step.
Only part of this genome's gene assignments is listed here.
Class: Metabolism > Amino acid metabolism

## Shikimate pathway, phosphoenolpyruvate + erythrose-4P => chorismate (module M00022, complete in this genome)
1. Phosphoenolpyruvate + D-Erythrose 4-phosphate => 2-Dehydro-3-deoxy-D-arabino-heptonate 7-phosphate. Phosphoenolpyruvate + D-Erythrose 4-phosphate + H2O <=> 2-Dehydro-3-deoxy-D-arabino-heptonate 7-phosphate + Orthophosphate (R01826, EC 2.5.1.54). Catalysed by 3-deoxy-7-phosphoheptulonate synthase: N4T19_13780.
2. 2-Dehydro-3-deoxy-D-arabino-heptonate 7-phosphate => 3-Dehydroquinate. 2-Dehydro-3-deoxy-D-arabino-heptonate 7-phosphate <=> 3-Dehydroquinate + Orthophosphate (R03083, EC 4.2.3.4). Catalysed by 3-dehydroquinate synthase: aroB (N4T19_12095).
3. 3-Dehydroquinate <=> 3-Dehydroshikimate. 3-Dehydroquinate <=> 3-Dehydroshikimate + H2O (R03084, EC 4.2.1.10). Catalysed by 3-dehydroquinate dehydratase II: aroQ (N4T19_00645).
4. 3-Dehydroshikimate <=> Shikimate. Shikimate + NADP+ <=> 3-Dehydroshikimate + NADPH + H+ (R02413, EC 1.1.1.25). Catalysed by shikimate dehydrogenase: aroE (N4T19_12320).
5. Shikimate => Shikimate 3-phosphate. Reaction R02412.
6. Shikimate 3-phosphate <=> 5-O-(1-Carboxyvinyl)-3-phosphoshikimate. Reaction R03460.
7. 5-O-(1-Carboxyvinyl)-3-phosphoshikimate => Chorismate. 5-O-(1-Carboxyvinyl)-3-phosphoshikimate <=> Chorismate + Orthophosphate (R01714, EC 4.2.3.5). Catalysed by chorismate synthase: aroC (N4T19_07015).

## Tryptophan biosynthesis, chorismate => tryptophan (module M00023, complete in this genome)
1. Chorismate => Anthranilate. Chorismate + Ammonia <=> Anthranilate + Pyruvate + H2O (R00985, EC 4.1.3.27). Catalysed by anthranilate synthase component I: trpE (N4T19_13585). Alternatively: Chorismate + L-Glutamine <=> Anthranilate + Pyruvate + L-Glutamate (R00986, EC 4.1.3.27). Catalysed by anthranilate synthase component I: trpE.
2. Anthranilate <=> N-(5-Phospho-D-ribosyl)anthranilate. Reaction R01073.
3. N-(5-Phospho-D-ribosyl)anthranilate <=> 1-(2-Carboxyphenylamino)-1-deoxy-D-ribulose 5-phosphate. Reaction R03509.
4. 1-(2-Carboxyphenylamino)-1-deoxy-D-ribulose 5-phosphate <=> Indoleglycerol phosphate. 1-(2-Carboxyphenylamino)-1-deoxy-D-ribulose 5-phosphate <=> Indoleglycerol phosphate + CO2 + H2O (R03508, EC 4.1.1.48). Catalysed by indole-3-glycerol phosphate synthase: trpC (N4T19_13560).
5. Indoleglycerol phosphate <=> L-Tryptophan. L-Serine + Indoleglycerol phosphate <=> L-Tryptophan + D-Glyceraldehyde 3-phosphate + H2O (R02722, EC 4.2.1.20). Catalysed by tryptophan synthase alpha chain: trpA (N4T19_21765).

## Phenylalanine biosynthesis, chorismate => phenylpyruvate => phenylalanine (module M00024, complete in this genome)
1. Chorismate <=> Prephenate (R01715, EC 5.4.99.5). Catalysed by chorismate mutase / prephenate dehydratase: pheA (N4T19_08190).
2. Prephenate => Phenylpyruvate. Prephenate <=> Phenylpyruvate + H2O + CO2 (R01373, EC 4.2.1.51). Catalysed by chorismate mutase / prephenate dehydratase: pheA.
3. Phenylpyruvate <=> L-Phenylalanine. L-Phenylalanine + 2-Oxoglutarate <=> Phenylpyruvate + L-Glutamate (R00694, EC 2.6.1.1, 2.6.1.57). Catalysed by aspartate aminotransferase: N4T19_13955; aromatic-amino-acid transaminase: N4T19_05445.

## Further reactions
* 3-(4-Hydroxyphenyl)pyruvate <=> L-Tyrosine. L-Tyrosine + 2-Oxoglutarate <=> 3-(4-Hydroxyphenyl)pyruvate + L-Glutamate (R00734, EC 2.6.1.1, 2.6.1.57). Catalysed by aspartate aminotransferase: N4T19_13955; aromatic-amino-acid transaminase: N4T19_05445.
* Prephenate => L-Arogenate. Oxaloacetate + L-Arogenate <=> L-Aspartate + Prephenate (R01731, EC 2.6.1.57). Catalysed by aromatic-amino-acid transaminase: N4T19_05445.
* L-Arogenate => L-Phenylalanine. L-Arogenate <=> L-Phenylalanine + H2O + CO2 (R00691, EC 4.2.1.51). Catalysed by chorismate mutase / prephenate dehydratase: pheA.
* Indoleglycerol phosphate <=> Indole. Indoleglycerol phosphate <=> Indole + D-Glyceraldehyde 3-phosphate (R02340, EC 4.2.1.20). Catalysed by tryptophan synthase alpha chain: trpA.
* Indole => L-Tryptophan. L-Serine + Indole <=> L-Tryptophan + H2O (R00674, EC 4.2.1.20). Catalysed by tryptophan synthase alpha chain: trpA.
* L-Phenylalanine => L-Tyrosine. Tetrahydrobiopterin + L-Phenylalanine + Oxygen <=> Dihydrobiopterin + L-Tyrosine + H2O (R01795, EC 1.14.16.1). Catalysed by phenylalanine-4-hydroxylase: phhA (N4T19_19410).

## Modules complete in this genome
* Shikimate pathway, phosphoenolpyruvate + erythrose-4P => chorismate (M00022)
* Tryptophan biosynthesis, chorismate => tryptophan (M00023)
* Phenylalanine biosynthesis, chorismate => phenylpyruvate => phenylalanine (M00024)
* Tyrosine biosynthesis, chorismate => HPP => tyrosine (M00025)
